A KEGG organism pathway
Organism: Listeria monocytogenes L312 (serotype 4b) (Prokaryotes > Bacteria > Bacilli > Listeria)
The steps and any description are KEGG's general ones. This genome's genes are matched to them by orthology.

## Reaction sequence 1
Step 1: UDP => dUDP. dUDP + Thioredoxin disulfide + H2O <=> Thioredoxin + UDP (R02018, EC 1.17.4.1). Catalysed by ribonucleoside-diphosphate reductase alpha chain: nrdA (LMOL312_2173); ribonucleoside-diphosphate reductase beta chain: nrdB (LMOL312_2172).
Step 2: dUDP <=> dUTP. ATP + dUDP <=> ADP + dUTP (R02331, EC 2.7.4.6). Catalysed by nucleoside-diphosphate kinase: ndk (LMOL312_1939).
Step 3: dUTP => dUMP. dUTP + H2O <=> dUMP + Diphosphate (R02100, EC 3.6.1.23). Catalysed by dUTP diphosphatase: LMOL312_1698.
Step 4: dUMP => dTMP. dUMP + 5,10-Methylenetetrahydrofolate <=> Dihydrofolate + dTMP (R02101, EC 2.1.1.45). Catalysed by thymidylate synthase: thyA (LMOL312_1885).
Step 5: dTMP => dTDP. ATP + dTMP <=> ADP + dTDP (R02094, EC 2.7.4.9). Catalysed by dTMP kinase: tmk (LMOL312_2658).
Step 6: dTDP <=> dTTP. ATP + dTDP <=> ADP + dTTP (R02093, EC 2.7.4.6). Catalysed by nucleoside-diphosphate kinase: ndk.

## Reaction sequence 2
Step 1: UMP <=> UDP. ATP + UMP <=> ADP + UDP (R00158, EC 2.7.4.22). Catalysed by uridylate kinase: pyrH (LMOL312_1309).
Step 2: UDP <=> UTP. ATP + UDP <=> ADP + UTP (R00156, EC 2.7.4.6). Catalysed by nucleoside-diphosphate kinase: ndk.
Step 3: UTP => CTP. ATP + UTP + Ammonia <=> ADP + Orthophosphate + CTP (R00571, EC 6.3.4.2). Catalysed by CTP synthase: pyrG (LMOL312_2518). Alternatively: ATP + UTP + L-Glutamine + H2O <=> ADP + Orthophosphate + CTP + L-Glutamate (R00573, EC 6.3.4.2). Catalysed by CTP synthase: pyrG.
Step 4: CTP <=> CDP. ATP + CDP <=> ADP + CTP (R00570, EC 2.7.4.6). Catalysed by nucleoside-diphosphate kinase: ndk.

## Reaction sequence 3
Step 1: ADP => dADP. dADP + Thioredoxin disulfide + H2O <=> Thioredoxin + ADP (R02017, EC 1.17.4.1). Catalysed by ribonucleoside-diphosphate reductase alpha chain: nrdA; ribonucleoside-diphosphate reductase beta chain: nrdB.
Step 2: dADP => dATP. ATP + dADP <=> ADP + dATP (R01137, EC 2.7.4.6). Catalysed by nucleoside-diphosphate kinase: ndk.
Step 3: New starting compound: GDP => dGDP. dGDP + Thioredoxin disulfide + H2O <=> GDP + Thioredoxin (R02019, EC 1.17.4.1). Catalysed by ribonucleoside-diphosphate reductase alpha chain: nrdA; ribonucleoside-diphosphate reductase beta chain: nrdB.
Step 4: dGDP => dGTP. ATP + dGDP <=> ADP + dGTP (R01857, EC 2.7.4.6). Catalysed by nucleoside-diphosphate kinase: ndk.
Step 5: New starting compound: CDP => dCDP. dCDP + Thioredoxin disulfide + H2O <=> Thioredoxin + CDP (R02024, EC 1.17.4.1). Catalysed by ribonucleoside-diphosphate reductase alpha chain: nrdA; ribonucleoside-diphosphate reductase beta chain: nrdB.
Step 6: dCDP <=> dCTP. ATP + dCDP <=> ADP + dCTP (R02326, EC 2.7.4.6). Catalysed by nucleoside-diphosphate kinase: ndk.
Step 7: New starting compound: UDP => dUDP. Reaction R02018 (nrdA, nrdB), as in step 1 of reaction sequence 1.
Step 8: dUDP <=> dUTP. Reaction R02331 (ndk), as in step 2 of reaction sequence 1.

## Reaction sequence 4
Step 1: L-Glutamine => Carbamoyl phosphate. 2 ATP + L-Glutamine + HCO3- + H2O <=> 2 ADP + Orthophosphate + L-Glutamate + Carbamoyl phosphate (R00575, EC 6.3.5.5). Catalysed by carbamoyl-phosphate synthase large subunit: carB (LMOL312_1844); carbamoyl-phosphate synthase small subunit: carA (LMOL312_1845).
Step 2: Carbamoyl phosphate => N-Carbamoyl-L-aspartate. Carbamoyl phosphate + L-Aspartate <=> Orthophosphate + N-Carbamoyl-L-aspartate (R01397, EC 2.1.3.2). Catalysed by aspartate carbamoyltransferase catalytic subunit: pyrB (LMOL312_1847).
Step 3: N-Carbamoyl-L-aspartate <=> (S)-Dihydroorotate. (S)-Dihydroorotate + H2O <=> N-Carbamoyl-L-aspartate (R01993, EC 3.5.2.3). Catalysed by dihydroorotase: pyrC (LMOL312_1846).
Step 4: (S)-Dihydroorotate <=> Orotate. (S)-Dihydroorotate + NAD+ <=> Orotate + H+ + NADH (R01869, EC 1.3.1.14). Catalysed by dihydroorotate dehydrogenase electron transfer subunit: pyrDII (LMOL312_1843); dihydroorotate dehydrogenase (NAD+) catalytic subunit: pyrD (LMOL312_1842).
Step 5: Orotate + 5-Phospho-alpha-D-ribose 1-diphosphate <=> Orotidine 5'-phosphate. Orotidine 5'-phosphate + Diphosphate <=> Orotate + 5-Phospho-alpha-D-ribose 1-diphosphate (R01870, EC 2.4.2.10). Catalysed by orotate phosphoribosyltransferase: pyrE (LMOL312_1840).
Step 6: Orotidine 5'-phosphate => UMP. Orotidine 5'-phosphate <=> UMP + CO2 (R00965, EC 4.1.1.23). Catalysed by orotidine-5'-phosphate decarboxylase: pyrF (LMOL312_1841).

## Further reactions
3-Ureidopropionate => beta-Alanine. 3-Ureidopropionate + H2O <=> beta-Alanine + CO2 + Ammonia (R00905, EC 3.5.1.6). Catalysed by beta-ureidopropionase / N-carbamoyl-L-amino-acid hydrolase: argE (LMOL312_0545).
(R)-3-Ureidoisobutyrate => (R)-3-Amino-2-methylpropanoate. (R)-3-Ureidoisobutyrate + H2O <=> (R)-3-Amino-2-methylpropanoate + CO2 + Ammonia (R04666, EC 3.5.1.6). Catalysed by beta-ureidopropionase / N-carbamoyl-L-amino-acid hydrolase: argE.
Uracil => UMP. UMP + Diphosphate <=> Uracil + 5-Phospho-alpha-D-ribose 1-diphosphate (R00966, EC 2.4.2.9). Catalysed by uracil phosphoribosyltransferase: upp (LMOL312_2498); pyrimidine operon attenuation protein / uracil phosphoribosyltransferase: pyrR (LMOL312_1849).
Uridine => UMP. ATP + Uridine <=> ADP + UMP (R00964, EC 2.7.1.48). Catalysed by uridine kinase: udk (LMOL312_1495).
Uracil <=> Pseudouridine 5'-phosphate. Uracil + D-Ribose 5-phosphate <=> Pseudouridine 5'-phosphate + H2O (R01055, EC 4.2.1.70). Catalysed by pseudouridylate synthase: LMOL312_2295.
Uridine => UMP. UTP + Uridine <=> UDP + UMP (R00967). Catalysed by uridine kinase: udk.
Uridine => UMP. GTP + Uridine <=> GDP + UMP (R00968, EC 2.7.1.48). Catalysed by uridine kinase: udk.
Uridine => UMP. ITP + Uridine <=> IDP + UMP (R00970). Catalysed by uridine kinase: udk.
Uridine <=> Uracil. Uridine + Orthophosphate <=> Uracil + alpha-D-Ribose 1-phosphate (R01876, EC 2.4.2.2). Catalysed by pyrimidine-nucleoside phosphorylase: pyn (LMOL312_1996).
Uridine => UMP. dGTP + Uridine <=> dGDP + UMP (R01880). Catalysed by uridine kinase: udk.
Uridine => UMP. dTTP + Uridine <=> dTDP + UMP (R02097). Catalysed by uridine kinase: udk.
Uridine => UMP. dCTP + Uridine <=> dCDP + UMP (R02327). Catalysed by uridine kinase: udk.
Uridine => UMP. dUTP + Uridine <=> dUDP + UMP (R02332). Catalysed by uridine kinase: udk.
dUMP => dUDP. ATP + dUMP <=> ADP + dUDP (R02098, EC 2.7.4.9). Catalysed by dTMP kinase: tmk.
Deoxyuridine => dUMP. ATP + Deoxyuridine <=> ADP + dUMP (R02099, EC 2.7.1.21). Catalysed by thymidine kinase: tdk (LMOL312_2504).
Deoxyuridine <=> Uracil. Deoxyuridine + Orthophosphate <=> Uracil + 2-Deoxy-D-ribose 1-phosphate (R02484, EC 2.4.2.2). Catalysed by pyrimidine-nucleoside phosphorylase: pyn.
Thymidine => dTMP. ATP + Thymidine <=> ADP + dTMP (R01567, EC 2.7.1.21). Catalysed by thymidine kinase: tdk.
Thymidine <=> Thymine + 2-Deoxy-D-ribose 1-phosphate. Thymidine + Orthophosphate <=> Thymine + 2-Deoxy-D-ribose 1-phosphate (R01570, EC 2.4.2.2). Catalysed by pyrimidine-nucleoside phosphorylase: pyn.
UTP => dUTP. UTP + Formate <=> dUTP + CO2 + H2O (R11635, EC 1.1.98.6). Catalysed by ribonucleoside-triphosphate reductase (formate): nrdD (LMOL312_0285).
Cytosine <=> Cytidine. Cytidine + Orthophosphate <=> Cytosine + alpha-D-Ribose 1-phosphate (R02296, EC 2.4.2.2). Catalysed by pyrimidine-nucleoside phosphorylase: pyn.
Cytidine => CMP. ATP + Cytidine <=> ADP + CMP (R00513, EC 2.7.1.48). Catalysed by uridine kinase: udk.
Cytidine => CMP. UTP + Cytidine <=> UDP + CMP (R00516). Catalysed by uridine kinase: udk.
CMP <=> CDP. ATP + CMP <=> ADP + CDP (R00512, EC 2.7.4.25). Catalysed by CMP/dCMP kinase: cmk (LMOL312_1949).
dCMP => dUMP. dCMP + H2O <=> dUMP + Ammonia (R01663, EC 3.5.4.12). Catalysed by dCMP deaminase: comEB (LMOL312_1481).
dCMP <=> dCDP. ATP + dCMP <=> ADP + dCDP (R01665, EC 2.7.4.25). Catalysed by CMP/dCMP kinase: cmk.
2'-Deoxy-5-hydroxymethylcytidine-5'-diphosphate => 2'-Deoxy-5-hydroxymethylcytidine-5'-triphosphate. 2'-Deoxy-5-hydroxymethylcytidine-5'-diphosphate + ATP <=> 2'-Deoxy-5-hydroxymethylcytidine-5'-triphosphate + ADP (R00139, EC 2.7.4.6). Catalysed by nucleoside-diphosphate kinase: ndk.
Deoxycytidine => Deoxyuridine. Deoxycytidine + H2O <=> Deoxyuridine + Ammonia (R02485, EC 3.5.4.5). Catalysed by cytidine deaminase: cdd (LMOL312_1461).
Cytidine => CMP. GTP + Cytidine <=> GDP + CMP (R00517, EC 2.7.1.48). Catalysed by uridine kinase: udk.
Cytidine => CMP. dATP + Cytidine <=> dADP + CMP (R01548). Catalysed by uridine kinase: udk.
Cytidine => Uridine. Cytidine + H2O <=> Uridine + Ammonia (R01878, EC 3.5.4.5). Catalysed by cytidine deaminase: cdd.
Cytidine => CMP. dGTP + Cytidine <=> dGDP + CMP (R02091). Catalysed by uridine kinase: udk.
Cytidine => CMP. dCTP + Cytidine <=> dCDP + CMP (R02371). Catalysed by uridine kinase: udk.
Cytidine => CMP. dUTP + Cytidine <=> dUDP + CMP (R02372). Catalysed by uridine kinase: udk.
CTP => dCTP. CTP + Formate <=> dCTP + CO2 + H2O (R11636, EC 1.1.98.6). Catalysed by ribonucleoside-triphosphate reductase (formate): nrdD.
2',3'-Cyclic UMP => 3'-UMP. 2',3'-Cyclic UMP + H2O <=> 3'-UMP (R03538, EC 3.1.4.16). Catalysed by 2',3'-cyclic-nucleotide 2'-phosphodiesterase: LMOL312_1399.
2',3'-Cyclic CMP => 3'-CMP. 2',3'-Cyclic CMP + H2O <=> 3'-CMP (R03929, EC 3.1.4.16). Catalysed by 2',3'-cyclic-nucleotide 2'-phosphodiesterase: LMOL312_1399.

## Compounds on the reference map, across all species
UDP; DNA; RNA; CMP; CTP; L-Glutamine; UTP; Urea; beta-Alanine; UMP; Uracil; CDP; 5-Phospho-alpha-D-ribose 1-diphosphate; Carbamoyl phosphate; Thymine; Thymidine; 3-Oxopropanoate; dCMP; Orotate; Uridine; (S)-Dihydroorotate; dTDP; dTMP; dUMP; Cytosine; Malonate; 5,6-Dihydrouracil; N-Carbamoyl-L-aspartate; dCTP; dTTP; dUTP; Cytidine; Deoxyuridine; 2-Deoxy-D-ribose 1-phosphate; dCDP; Barbiturate; Deoxycytidine; 3',5'-Cyclic CMP; 3-Hydroxypropanoate; Orotidine 5'-phosphate; Pseudouridine 5'-phosphate; (R)-3-Amino-2-methylpropanoate; dUDP; 3'-UMP; Carbamate; Pseudouridine; Methylmalonate; 2',3'-Cyclic CMP; 2',3'-Cyclic UMP; 5-Methylcytosine; 3-Ureidopropionate; 5-Hydroxymethyldeoxycytidylate; 5-Methylbarbiturate; 3'-CMP; P1,P4-Bis(5'-uridyl) tetraphosphate; 2'-Deoxy-5-hydroxymethylcytidine-5'-diphosphate; 2'-Deoxy-5-hydroxymethylcytidine-5'-triphosphate; 3-Oxo-3-ureidopropanoate; (Z)-3-Ureidoacrylate peracid; (Z)-3-Peroxyaminoacrylate; Aminoacrylate; Ureidoacrylate; 3-Oxo-3-ureidoisobutyrate; (R)-5,6-Dihydrothymine; (R)-3-Ureidoisobutyrate; 3',5'-Cyclic UMP

Name of this pathway: Pyrimidine metabolism - Listeria monocytogenes L312 (serotype 4b)
KEGG pathway lmol00240
Class: Metabolism > Nucleotide metabolism

## Modules complete in this genome
Pyrimidine ribonucleotide biosynthesis, UMP => UDP/UTP,CDP/CTP (M00052)
Deoxyribonucleotide biosynthesis, ADP/GDP/CDP/UDP => dATP/dGTP/dCTP/dUTP (M00053)
Pyrimidine deoxyribonucleotide biosynthesis, UDP => dTTP (M00938)

## Related pathways
Pentose phosphate pathway; Arginine biosynthesis; Alanine, aspartate and glutamate metabolism; Valine, leucine and isoleucine degradation; beta-Alanine metabolism
